Phosphatidylglycerol biosynthesis in Diaphorobacter aerolatus

Class: Phospholipid metabolism. Proteins placed by automatic annotation (unreviewed entries).

Sub-pathway: phosphatidylglycerol from CDP-diacylglycerol
Step 2 of 2: phosphatidylglycerophosphatase (EC 3.1.3.27). Genes: H9K75_10990 (A0A7H0GQC9)
  a 1,2-diacyl-sn-glycero-3-phospho-(1'-sn-glycero-3'-phosphate) + H2O = a 1,2-diacyl-sn-glycero-3-phospho-(1'-sn-glycerol) + phosphate [RHEA:33751]
